Transport, Inner Membrane in Alicyclobacillus contaminans DSM 17975
Subsystem of EMBL GEMs Alicyclobacillus contaminans DSM 17975, a genome-scale metabolic model of Alicyclobacillus contaminans DSM 17975. It holds 93 reactions and 43 genes.
The model file names no subsystems; reactions are grouped by the subsystem or pathway that their identifiers have in BiGG, VMH, KEGG or MetaCyc, so a group may be only a fragment of its pathway.

reaction | equation | compartment | EC | gene rule | PMID
2-Acyl-sn-glycero-3-phosphoglycerol (n-C14:1) transporter via facilitated diffusion (periplasm) | 2-Acyl-sn-glycero-3-phosphoglycerol (n-C14:1) [periplasm] -> 2-Acyl-sn-glycero-3-phosphoglycerol (n-C14:1) [cytosol] | several | - | - | -
2-Acyl-sn-glycero-3-phosphoglycerol (n-C16:0) transporter via facilitated diffusion (periplasm) | 2-Acyl-sn-glycero-3-phosphoglycerol (n-C16:0) [periplasm] -> 2-Acyl-sn-glycero-3-phosphoglycerol (n-C16:0) [cytosol] | several | - | - | -
2-Acyl-sn-glycero-3-phosphoglycerol (n-C16:1) transporter via facilitated diffusion (periplasm) | 2-Acyl-sn-glycero-3-phosphoglycerol (n-C16:1) [periplasm] -> 2-Acyl-sn-glycero-3-phosphoglycerol (n-C16:1) [cytosol] | several | - | - | -
2DHGLCNkt tpp | H+ [periplasm] + 2-Dehydro-D-gluconate [periplasm] -> H+ [cytosol] + 2-Dehydro-D-gluconate [cytosol] | several | - | - | -
3,4DHBZ1t LPAREN pp RPAREN | H+ [periplasm] + 3,4-Dihydroxybenzoate [periplasm] <-> H+ [cytosol] + 3,4-Dihydroxybenzoate [cytosol] | several | - | WP_035487827.1 | -
4 hydroxyphenylacetate transport in via proton symport periplasm | H+ [periplasm] + 4-Hydroxyphenylacetate [periplasm] -> H+ [cytosol] + 4-Hydroxyphenylacetate [cytosol] | several | - | WP_084171892.1 | -
Acetoacetate transport via proton symport  (periplasm) | Acetoacetate [periplasm] + H+ [periplasm] <-> Acetoacetate [cytosol] + H+ [cytosol] | several | - | WP_026976153.1 | -
N-Acetyl-D-glucosamine transport via PEP:Pyr PTS  (periplasm) | Phosphoenolpyruvate [cytosol] + N-Acetyl-D-glucosamine [periplasm] -> N-Acetyl-D-glucosamine 6-phosphate [cytosol] + Pyruvate [cytosol] | several | - | (WP_026975190.1 and WP_026975289.1 and WP_035487114.1) or (WP_026975289.1 and WP_035487114.1 and WP_051322208.1) | -
Adenine transport via proton symport (reversible) (periplasm) | Adenine [periplasm] + H+ [periplasm] <-> Adenine [cytosol] + H+ [cytosol] | several | - | WP_026974529.1 | -
L-alanine transport in via proton symport (periplasm) | L-Alanine [periplasm] + H+ [periplasm] -> L-Alanine [cytosol] + H+ [cytosol] | several | - | WP_051321821.1 | -
L-ascorbate transport via PEP:Pyr PTS (periplasm) | Phosphoenolpyruvate [cytosol] + L-Ascorbate [periplasm] -> L-ascorbate-6-phosphate [cytosol] + Pyruvate [cytosol] | several | - | WP_026975289.1 and WP_026975459.1 and WP_026975460.1 and WP_026975461.1 and WP_035487114.1 | -
Beta-alanine transport in via proton symport (periplasm) | Beta-Alanine [periplasm] + H+ [periplasm] -> Beta-Alanine [cytosol] + H+ [cytosol] | several | - | WP_051321821.1 | -
Butanesulfonate transport via ABC system (periplasm) | ATP [cytosol] + H2O [cytosol] + Butanesulfonate [periplasm] -> ADP [cytosol] + Butanesulfonate [cytosol] + H+ [cytosol] + Phosphate [cytosol] | several | - | - | -
Butyrate transport via proton symport, reversible (periplasm) | Butyrate (n-C4:0) [periplasm] + H+ [periplasm] <-> Butyrate (n-C4:0) [cytosol] + H+ [cytosol] | several | - | WP_026976153.1 | -
Benzoate transport in via proton symport (periplasm) | H+ [periplasm] + Benzoate [periplasm] -> H+ [cytosol] + Benzoate [cytosol] | several | - | WP_051321820.1 | -
Catechol transport via diffusion   periplasm | Catechol [periplasm] <-> Catechol [cytosol] | several | - | - | -
CO2 transporter via diffusion (periplasm) | CO2 [periplasm] <-> CO2 [cytosol] | several | - | none (spontaneous) | -
D-alanine transport in via proton symport (periplasm) | D-Alanine [periplasm] + H+ [periplasm] -> D-Alanine [cytosol] + H+ [cytosol] | several | - | WP_051321821.1 | -
D-arabinose transport via proton antiport (periplasm) | H+ [periplasm] + D Arabinose [cytosol] -> H+ [cytosol] + D Arabinose [periplasm] | several | - | WP_026975061.1 | -
D-serine transport in via proton symport (periplasm) | H+ [periplasm] + D-Serine [periplasm] -> H+ [cytosol] + D-Serine [cytosol] | several | - | WP_051321821.1 | -
Ethanesulfonate transport via ABC system (periplasm) | ATP [cytosol] + H2O [cytosol] + Ethanesulfonate [periplasm] -> ADP [cytosol] + Ethanesulfonate [cytosol] + H+ [cytosol] + Phosphate [cytosol] | several | - | - | -
Ethanol reversible transport via diffusion (periplasm) | Ethanol [periplasm] <-> Ethanol [cytosol] | several | - | none (spontaneous) | -
Fatty-acid--CoA ligase (isovalerate transport via vectoral Co-A coupling) | ATP [cytosol] + CoA [cytosol] + H+ [periplasm] + 3-Methylbutanoic acid [periplasm] -> AMP [cytosol] + H+ [cytosol] + Diphosphate [cytosol] + Isovaleryl-CoA [cytosol] | several | - | - | -
Iron (II) transport via ABC system (GTP) (periplasm) | GTP [cytosol] + H2O [cytosol] + Fe2+ [periplasm] -> Fe2+ [cytosol] + GDP [cytosol] + H+ [cytosol] + Phosphate [cytosol] | several | - | WP_026974879.1 | -
Iron (III) transport via ABC system (GTP) (periplasm) | GTP [cytosol] + H2O [cytosol] + Fe3+ [periplasm] -> Fe3+ [cytosol] + GDP [cytosol] + H+ [cytosol] + Phosphate [cytosol] | several | - | WP_026974879.1 | -
Formamide transport | Formamide [cytosol] <-> Formamide [periplasm] | several | - | - | -
D-fructose transport via PEP:Pyr PTS (periplasm) | Phosphoenolpyruvate [cytosol] + D-Fructose [periplasm] -> D-Fructose 1-phosphate [cytosol] + Pyruvate [cytosol] | several | - | (WP_026974002.1 and WP_026975289.1 and WP_026975576.1) or (WP_026974002.1 and WP_026975289.1 and WP_026975576.1 and WP_035487114.1) | -
Sn-glycerol-3-phosphoglycerol transport via ABC system (periplasm) | ATP [cytosol] + H2O [cytosol] + Glycerophosphoglycerol [periplasm] -> ADP [cytosol] + Glycerophosphoglycerol [cytosol] + H+ [cytosol] + Phosphate [cytosol] | several | - | - | -
D-galacturonate transport via proton symport, reversible (periplasm) | D-Galacturonate [periplasm] + H+ [periplasm] <-> D-Galacturonate [cytosol] + H+ [cytosol] | several | - | WP_026976015.1 | -
D-glucose transport via PEP:Pyr PTS (periplasm) | Phosphoenolpyruvate [cytosol] + D-Glucose [periplasm] -> D-Glucose 6-phosphate [cytosol] + Pyruvate [cytosol] | several | - | WP_026975289.1 and WP_051322248.1 | -
D-glucuronate transport via proton symport, reversible (periplasm) | D-Glucuronate [periplasm] + H+ [periplasm] <-> D-Glucuronate [cytosol] + H+ [cytosol] | several | - | WP_026976015.1 | -
Sn-Glycerol 3-phosphate transport via ABC system (periplasm) | ATP [cytosol] + H2O [cytosol] + Glycerol 3-phosphate [periplasm] -> ADP [cytosol] + Glycerol 3-phosphate [cytosol] + H+ [cytosol] + Phosphate [cytosol] | several | 3.6.3.20 | - | -
Glycerol transport via channel (periplasm) | Glycerol [cytosol] <-> Glycerol [periplasm] | several | - | WP_035484833.1 (can also be spontaneous) | -
Glycine transport in via proton symport (periplasm) | Glycine [periplasm] + H+ [periplasm] -> Glycine [cytosol] + H+ [cytosol] | several | - | WP_051321821.1 | -
H2O transport via diffusion (periplasm) | H2O [periplasm] <-> H2O [cytosol] | several | - | none (spontaneous) | -
Hydrogen transport diffusion (periplasm) | H2 [periplasm] <-> H2 [cytosol] | several | - | none (spontaneous) | -
Hexanoate transport via proton symport, reversible (periplasm) | H+ [periplasm] + Hexanoate (n-C6:0) [periplasm] <-> H+ [cytosol] + Hexanoate (n-C6:0) [cytosol] | several | - | WP_026976153.1 | -
L-histidine transport via ABC system (periplasm) | ATP [cytosol] + H2O [cytosol] + L-Histidine [periplasm] -> ADP [cytosol] + H+ [cytosol] + L-Histidine [cytosol] + Phosphate [cytosol] | several | 3.6.3.21 | WP_026974382.1 and WP_026974951.1 | -
L-histidine reversible transport via proton symport (periplasm) | H+ [periplasm] + L-Histidine [periplasm] <-> H+ [cytosol] + L-Histidine [cytosol] | several | - | WP_051321821.1 | -
L-isoleucine reversible transport via proton symport (periplasm) | H+ [periplasm] + L-Isoleucine [periplasm] <-> H+ [cytosol] + L-Isoleucine [cytosol] | several | - | - | -
Isethionate transport via ABC system (periplasm) | ATP [cytosol] + H2O [cytosol] + Isethionic acid [periplasm] -> ADP [cytosol] + H+ [cytosol] + Isethionic acid [cytosol] + Phosphate [cytosol] | several | - | - | -
L-lysine transport via ABC system (periplasm) | ATP [cytosol] + H2O [cytosol] + L-Lysine [periplasm] -> ADP [cytosol] + H+ [cytosol] + L-Lysine [cytosol] + Phosphate [cytosol] | several | 3.6.3.21 | WP_026974382.1 and WP_026974951.1 | -
L-lysine transport in via proton symport (periplasm) | H+ [periplasm] + L-Lysine [periplasm] -> H+ [cytosol] + L-Lysine [cytosol] | several | - | WP_084171588.1 | -
Melibiose transport in via antiport (periplasm) | Melibiose [cytosol] + H+ [periplasm] -> H+ [cytosol] + Melibiose [periplasm] | several | - | - | -
Methanol reversible transport via diffusion (periplasm) | Methanol [periplasm] <-> Methanol [cytosol] | several | - | none (spontaneous) | -
Manganese (Mn+2) transport in via proton symport (periplasm) | H+ [periplasm] + Mn2+ [periplasm] -> H+ [cytosol] + Mn2+ [cytosol] | several | - | WP_084171278.1 | -
Nickel transport out via antiport (periplasm) | Nickel [cytosol] + H+ [periplasm] + Potassium [periplasm] -> H+ [cytosol] + Potassium [cytosol] + Nickel [periplasm] | several | - | - | -
Phosphatidate transport via ABC system (n-C12:0, periplasm) | ATP [cytosol] + H2O [cytosol] + 1,2-didodecanoyl-sn-glycerol 3-phosphate [cytosol] -> ADP [cytosol] + H+ [cytosol] + Phosphate [cytosol] + 1,2-didodecanoyl-sn-glycerol 3-phosphate [periplasm] | several | - | WP_035486626.1 or WP_084171102.1 | -
Phosphatidate transport via ABC system (n-C14:0, periplasm) | ATP [cytosol] + H2O [cytosol] + 1,2-ditetradecanoyl-sn-glycerol 3-phosphate [cytosol] -> ADP [cytosol] + H+ [cytosol] + Phosphate [cytosol] + 1,2-ditetradecanoyl-sn-glycerol 3-phosphate [periplasm] | several | - | WP_035486626.1 or WP_084171102.1 | -
Phosphatidate transport via ABC system (n-C14:1, periplasm) | ATP [cytosol] + H2O [cytosol] + 1,2-ditetradec-7-enoyl-sn-glycerol 3-phosphate [cytosol] -> ADP [cytosol] + H+ [cytosol] + Phosphate [cytosol] + 1,2-ditetradec-7-enoyl-sn-glycerol 3-phosphate [periplasm] | several | - | WP_035486626.1 or WP_084171102.1 | -
Phosphatidate transport via ABC system (n-C16:0, periplasm) | ATP [cytosol] + H2O [cytosol] + 1,2-dihexadecanoyl-sn-glycerol 3-phosphate [cytosol] -> ADP [cytosol] + H+ [cytosol] + Phosphate [cytosol] + 1,2-dihexadecanoyl-sn-glycerol 3-phosphate [periplasm] | several | - | WP_035486626.1 or WP_084171102.1 | -
Phosphatidate transport via ABC system (n-C16:1, periplasm) | ATP [cytosol] + H2O [cytosol] + 1,2-dihexadec-9-enoyl-sn-glycerol 3-phosphate [cytosol] -> ADP [cytosol] + H+ [cytosol] + Phosphate [cytosol] + 1,2-dihexadec-9-enoyl-sn-glycerol 3-phosphate [periplasm] | several | - | WP_035486626.1 or WP_084171102.1 | -
Phosphatidate transport via ABC system (n-C18:0, periplasm) | ATP [cytosol] + H2O [cytosol] + 1,2-dioctadecanoyl-sn-glycerol 3-phosphate [cytosol] -> ADP [cytosol] + H+ [cytosol] + Phosphate [cytosol] + 1,2-dioctadecanoyl-sn-glycerol 3-phosphate [periplasm] | several | - | WP_035486626.1 or WP_084171102.1 | -
Phosphatidate transport via ABC system (n-C18:1, periplasm) | ATP [cytosol] + H2O [cytosol] + 1,2-dioctadec-11-enoyl-sn-glycerol 3-phosphate [cytosol] -> ADP [cytosol] + H+ [cytosol] + Phosphate [cytosol] + 1,2-dioctadec-11-enoyl-sn-glycerol 3-phosphate [periplasm] | several | - | WP_035486626.1 or WP_084171102.1 | -
Phenylacetic acid transport via sodium symport MSF | Sodium [periplasm] + Phenylacetic acid [periplasm] <-> Sodium [cytosol] + Phenylacetic acid [cytosol] | several | - | - | -
Phosphatidylethanolamine transport via ABC system (n-C12:0, periplasm) | ATP [cytosol] + H2O [cytosol] + Phosphatidylethanolamine (didodecanoyl, n-C12:0) [cytosol] -> ADP [cytosol] + H+ [cytosol] + Phosphate [cytosol] + Phosphatidylethanolamine (didodecanoyl, n-C12:0) [periplasm] | several | - | WP_035486626.1 or WP_084171102.1 | -
Phosphatidylethanolamine transport via ABC system (n-C14:0, periplasm) | ATP [cytosol] + H2O [cytosol] + Phosphatidylethanolamine (ditetradecanoyl, n-C14:0) [cytosol] -> ADP [cytosol] + H+ [cytosol] + Phosphate [cytosol] + Phosphatidylethanolamine (ditetradecanoyl, n-C14:0) [periplasm] | several | - | WP_035486626.1 or WP_084171102.1 | -
Phosphatidylethanolamine transport via ABC system (n-C14:1, periplasm) | ATP [cytosol] + H2O [cytosol] + Phosphatidylethanolamine (ditetradec-7-enoyl, n-C14:1) [cytosol] -> ADP [cytosol] + H+ [cytosol] + Phosphate [cytosol] + Phosphatidylethanolamine (ditetradec-7-enoyl, n-C14:1) [periplasm] | several | - | WP_035486626.1 or WP_084171102.1 | -
Phosphatidylethanolamine transport via ABC system (n-C16:0, periplasm) | ATP [cytosol] + H2O [cytosol] + Phosphatidylethanolamine (dihexadecanoyl, n-C16:0) [cytosol] -> ADP [cytosol] + H+ [cytosol] + Phosphate [cytosol] + Phosphatidylethanolamine (dihexadecanoyl, n-C16:0) [periplasm] | several | - | WP_035486626.1 or WP_084171102.1 | -
Phosphatidylethanolamine transport via ABC system (n-C16:1, periplasm) | ATP [cytosol] + H2O [cytosol] + Phosphatidylethanolamine (dihexadec-9enoyl, n-C16:1) [cytosol] -> ADP [cytosol] + H+ [cytosol] + Phosphate [cytosol] + Phosphatidylethanolamine (dihexadec-9enoyl, n-C16:1) [periplasm] | several | - | WP_035486626.1 or WP_084171102.1 | -
Phosphatidylethanolamine transport via ABC system (n-C18:0, periplasm) | ATP [cytosol] + H2O [cytosol] + Phosphatidylethanolamine (dioctadecanoyl, n-C18:0) [cytosol] -> ADP [cytosol] + H+ [cytosol] + Phosphate [cytosol] + Phosphatidylethanolamine (dioctadecanoyl, n-C18:0) [periplasm] | several | - | WP_035486626.1 or WP_084171102.1 | -
Phosphatidylethanolamine transport via ABC system (n-C18:1, periplasm) | ATP [cytosol] + H2O [cytosol] + Phosphatidylethanolamine (dioctadec-11-enoyl, n-C18:1) [cytosol] -> ADP [cytosol] + H+ [cytosol] + Phosphate [cytosol] + Phosphatidylethanolamine (dioctadec-11-enoyl, n-C18:1) [periplasm] | several | - | WP_035486626.1 or WP_084171102.1 | -
Phosphatidylglycerol transport via ABC system (n-C14:0, periplasm) | ATP [cytosol] + H2O [cytosol] + Phosphatidylglycerol (ditetradecanoyl, n-C14:0) [cytosol] -> ADP [cytosol] + H+ [cytosol] + Phosphate [cytosol] + Phosphatidylglycerol (ditetradecanoyl, n-C14:0) [periplasm] | several | - | WP_035486626.1 or WP_084171102.1 | -
Phosphatidylglycerol transport via ABC system (n-C14:1, periplasm) | ATP [cytosol] + H2O [cytosol] + Phosphatidylglycerol (ditetradec-7-enoyl, n-C14:1) [cytosol] -> ADP [cytosol] + H+ [cytosol] + Phosphate [cytosol] + Phosphatidylglycerol (ditetradec-7-enoyl, n-C14:1) [periplasm] | several | - | WP_035486626.1 or WP_084171102.1 | -
Phosphatidylglycerol transport via ABC system (n-C16:0, periplasm) | ATP [cytosol] + H2O [cytosol] + Phosphatidylglycerol (dihexadecanoyl, n-C16:0) [cytosol] -> ADP [cytosol] + H+ [cytosol] + Phosphate [cytosol] + Phosphatidylglycerol (dihexadecanoyl, n-C16:0) [periplasm] | several | - | WP_035486626.1 or WP_084171102.1 | -
Phosphatidylglycerol transport via ABC system (n-C16:1, periplasm) | ATP [cytosol] + H2O [cytosol] + Phosphatidylglycerol (dihexadec-9-enoyl, n-C16:1) [cytosol] -> ADP [cytosol] + H+ [cytosol] + Phosphate [cytosol] + Phosphatidylglycerol (dihexadec-9-enoyl, n-C16:1) [periplasm] | several | - | WP_035486626.1 or WP_084171102.1 | -
Phosphatidylglycerol transport via ABC system (n-C18:0, periplasm) | ATP [cytosol] + H2O [cytosol] + Phosphatidylglycerol (dioctadecanoyl, n-C18:0) [cytosol] -> ADP [cytosol] + H+ [cytosol] + Phosphate [cytosol] + Phosphatidylglycerol (dioctadecanoyl, n-C18:0) [periplasm] | several | - | WP_035486626.1 or WP_084171102.1 | -
Phosphatidylglycerol transport via ABC system (n-C18:1, periplasm) | ATP [cytosol] + H2O [cytosol] + Phosphatidylglycerol (dioctadec-11-enoyl, n-C18:1) [cytosol] -> ADP [cytosol] + H+ [cytosol] + Phosphate [cytosol] + Phosphatidylglycerol (dioctadec-11-enoyl, n-C18:1) [periplasm] | several | - | WP_035486626.1 or WP_084171102.1 | -
Phosphatidylglycerophosphate transport via ABC system (n-C16:0, periplasm) | ATP [cytosol] + H2O [cytosol] + Phosphatidylglycerophosphate (dihexadecanoyl, n-C16:0) [cytosol] -> ADP [cytosol] + H+ [cytosol] + Phosphate [cytosol] + Phosphatidylglycerophosphate (dihexadecanoyl, n-C16:0) [periplasm] | several | - | WP_035486626.1 or WP_084171102.1 | -
Phosphatidylglycerophosphate transport via ABC system (n-C16:1, periplasm) | ATP [cytosol] + H2O [cytosol] + Phosphatidylglycerophosphate (dihexadec-9-enoyl, n-C16:1) [cytosol] -> ADP [cytosol] + H+ [cytosol] + Phosphate [cytosol] + Phosphatidylglycerophosphate (dihexadec-9-enoyl, n-C16:1) [periplasm] | several | - | WP_035486626.1 or WP_084171102.1 | -
Phosphatidylglycerophosphate transport via ABC system (n-C18:0, periplasm) | ATP [cytosol] + H2O [cytosol] + Phosphatidylglycerophosphate (dioctadecanoyl, n-C18:0) [cytosol] -> ADP [cytosol] + H+ [cytosol] + Phosphate [cytosol] + Phosphatidylglycerophosphate (dioctadecanoyl, n-C18:0) [periplasm] | several | - | WP_035486626.1 or WP_084171102.1 | -
Phosphatidylglycerophosphate transport via ABC system (n-C18:1, periplasm) | ATP [cytosol] + H2O [cytosol] + Phosphatidylglycerophosphate (dioctadec-11-enoyl, n-C18:1) [cytosol] -> ADP [cytosol] + H+ [cytosol] + Phosphate [cytosol] + Phosphatidylglycerophosphate (dioctadec-11-enoyl, n-C18:1) [periplasm] | several | - | WP_035486626.1 or WP_084171102.1 | -
L-phenylalanine reversible transport via proton symport (periplasm) | H+ [periplasm] + L-Phenylalanine [periplasm] <-> H+ [cytosol] + L-Phenylalanine [cytosol] | several | - | WP_051321821.1 | -
Propanal transport via channel (periplasm) | Propanal [cytosol] <-> Propanal [periplasm] | several | - | - | -
Na+/Propionate symporter (periplasm) | Sodium [periplasm] + Propionate (n-C3:0) [periplasm] -> Sodium [cytosol] + Propionate (n-C3:0) [cytosol] | several | - | - | -
L-proline reversible transport via proton symport (periplasm) | H+ [periplasm] + L-Proline [periplasm] <-> H+ [cytosol] + L-Proline [cytosol] | several | - | WP_051321821.1 | -
Putrescine transport in via proton symport | H+ [periplasm] + Putrescine [periplasm] -> H+ [cytosol] + Putrescine [cytosol] | several | - | WP_051321707.1 | -
D-ribose transport via ABC system (periplasm) | ATP [cytosol] + H2O [cytosol] + D-Ribose [periplasm] -> ADP [cytosol] + H+ [cytosol] + Phosphate [cytosol] + D-Ribose [cytosol] | several | 3.6.3.17 | WP_026974276.1 | -
Sulfoacetate transport via ABC system (periplasm) | ATP [cytosol] + H2O [cytosol] + Sulfoacetate [periplasm] -> ADP [cytosol] + H+ [cytosol] + Phosphate [cytosol] + Sulfoacetate [cytosol] | several | - | - | -
L-threonine efflux transport via proton antiport (periplasm) | L-Threonine [cytosol] + H+ [periplasm] -> H+ [cytosol] + L-Threonine [periplasm] | several | - | WP_026973604.1 or WP_051322024.1 | -
L-tryptophan reversible transport via proton symport (periplasm) | H+ [periplasm] + L-Tryptophan [periplasm] <-> H+ [cytosol] + L-Tryptophan [cytosol] | several | - | WP_051321821.1 | -
L-tyrosine reversible transport via proton symport (periplasm) | H+ [periplasm] + L-Tyrosine [periplasm] <-> H+ [cytosol] + L-Tyrosine [cytosol] | several | - | WP_051321821.1 | -
UHBZ1t LPAREN pp RPAREN | H+ [periplasm] + 4-Hydroxybenzoate [periplasm] <-> 4-Hydroxybenzoate [cytosol] + H+ [cytosol] | several | - | WP_035487827.1 | -
Uracil transport in via proton symport (periplasm) | H+ [periplasm] + Uracil [periplasm] -> H+ [cytosol] + Uracil [cytosol] | several | - | WP_026975404.1 | -
Urea transport via facilitate diffusion (periplasm) | Urea [periplasm] <-> Urea [cytosol] | several | - | WP_035484833.1 | -
D-xylose transport via ABC system (periplasm) | ATP [cytosol] + H2O [cytosol] + D-Xylose [periplasm] -> ADP [cytosol] + H+ [cytosol] + Phosphate [cytosol] + D-Xylose [cytosol] | several | - | WP_026975058.1 and WP_035486730.1 and WP_035486732.1 | -
D-xylose transport in via proton symport (periplasm) | H+ [periplasm] + D-Xylose [periplasm] -> H+ [cytosol] + D-Xylose [cytosol] | several | - | WP_035487827.1 | -
L-arginine transport via ABC system (periplasm) | ATP [cytosol] + H2O [cytosol] + L-Arginine [periplasm] -> ADP [cytosol] + L-Arginine [cytosol] + H+ [cytosol] + Phosphate [cytosol] | several | 3.6.3.21 | WP_026974382.1 and WP_026974951.1 | -
L-arginine transport out via proton antiport (cytoplasm to periplasm) | L-Arginine [cytosol] + H+ [periplasm] -> H+ [cytosol] + L-Arginine [periplasm] | several | - | - | -
L-cysteine uptake via ABC system (periplasm) | ATP [cytosol] + H2O [cytosol] + L-Cysteine [periplasm] -> ADP [cytosol] + L-Cysteine [cytosol] + H+ [cytosol] + Phosphate [cytosol] | several | 3.6.3.21 | WP_026974951.1 and WP_051321752.1 and WP_084171458.1 | -
L-cysteine export via facilitated transport | L-Cysteine [cytosol] -> L-Cysteine [periplasm] | several | - | WP_084171076.1 or WP_084171394.1 | -
Glutathione export via ABC system (cytoplasm to periplasm) | ATP [cytosol] + Reduced glutathione [cytosol] + H2O [cytosol] -> ADP [cytosol] + H+ [cytosol] + Phosphate [cytosol] + Reduced glutathione [periplasm] | several | - | WP_035486271.1 | -
Reduced glutathione via ABC system (periplasm) | ATP [cytosol] + H2O [cytosol] + Reduced glutathione [periplasm] -> ADP [cytosol] + Reduced glutathione [cytosol] + H+ [cytosol] + Phosphate [cytosol] | several | - | WP_026973634.1 and WP_026973673.1 and WP_026974351.1 and WP_035484944.1 | -

Genes: WP_035487827.1, WP_084171892.1, WP_026976153.1, WP_026975190.1, WP_026975289.1, WP_035487114.1, WP_051322208.1, WP_026974529.1, WP_051321821.1, WP_026974382.1, WP_026974951.1, WP_026975459.1, WP_026975460.1, WP_026975461.1, WP_051321820.1, WP_051321752.1, WP_084171458.1, WP_084171076.1, WP_084171394.1, WP_026975061.1, WP_026974879.1, WP_026974002.1, WP_026975576.1, WP_026976015.1, WP_051322248.1, WP_035484833.1, WP_035486271.1, WP_026973634.1, WP_026973673.1, WP_026974351.1, WP_035484944.1, WP_084171588.1, WP_084171278.1, WP_035486626.1, WP_084171102.1, WP_051321707.1, WP_026974276.1, WP_026973604.1, WP_051322024.1, WP_026975404.1, WP_026975058.1, WP_035486730.1, WP_035486732.1